KBase model GCF_000166095.1: Peptidoglycan biosynthesis
Organism: Methanothermus fervidus DSM 2088
6 reactions and 3 genes.
The model file names no subsystems; reactions are grouped by the subsystem or pathway that their identifiers have in BiGG, VMH, KEGG or MetaCyc, so a group may be only a fragment of its pathway.

- ATP + NH3 + Undecaprenyl-diphospho-N-acetylmuramoyl-(N-acetylglucosamine)-L-alanyl-gamma-D-glutamyl-L-lysyl-D-alanyl-D-alanine => ADP + Phosphate + H+ + Undecaprenyl-diphospho-N-acetylmuramoyl-(N-acetylglucosamine)-L-alanyl-D-isoglutaminyl-L-lysyl-D-alanyl-D-alanine in the cytosol. Undecaprenyl-diphospho-N-acetylmuramoyl-(N-acetylglucosamine)-L-alanyl-gamma-D-glutamyl-L-lysyl-D-alanyl-D-alanine:ammonia ligase (ADP-forming) (EC 6.3.5.-), encoded by glnA [MFER_RS05705]. KEGG R05030.
- H2O + Bactoprenyl diphosphate => Phosphate + 2 H+ + Undecaprenylphosphate in the cytosol. Undecaprenyl-diphosphate phosphohydrolase (EC 3.6.1.27), encoded by MFER_RS00090. KEGG R05627.
- Undecaprenylphosphate + UDPMurAc(oyl-L-Ala-D-gamma-Glu-L-Lys-D-Ala-D-Ala) <=> UMP + MurAc(oyl-L-Ala-D-gamma-Glu-L-Lys-D-Ala-D-Ala)-diphospho- undecaprenol in the cytosol. UDPMurAc(oyl-L-Ala-D-gamma-Glu-L-Lys-D-Ala-D-Ala):undecaprenyl-phosphate phospho-N-acetylmuramoyl-pentapeptide-transferase (EC 2.7.8.13), encoded by MFER_RS03865. KEGG R05629.
- Undecaprenylphosphate + UDP-N-acetylmuramoyl-L-alanyl-D-glutamyl-6-carboxy-L-lysyl-D-alanyl- D-alanine <=> UMP + Undecaprenyl-diphospho-N-acetylmuramoyl-L-alanyl-D-glutamyl-meso-2-6-diaminopimeloyl-D-alanyl-D-alanine in the cytosol. UDP-N-acetylmuramoyl-L-alanyl-gamma-D-glutamyl-meso-2,6-diaminopimeloyl-D-alanyl-D-alanine:undecaprenyl-phosphate phospho-N-acetylmuramoyl-pentapeptide-transferase (EC 2.7.8.13), encoded by MFER_RS03865. KEGG R05630.
- UDP-N-acetylglucosamine + Undecaprenyl-diphospho-N-acetylmuramoyl-L-alanyl-D-glutamyl-meso-2-6-diaminopimeloyl-D-alanyl-D-alanine => UDP + Undecaprenyl-diphospho-N-acetylmuramoyl--N-acetylglucosamine-L-ala-D-glu-meso-2-6-diaminopimeloyl-D-ala-D-ala in the cytosol. UDP-N-acetyl-D-glucosamine:undecaprenyl-diphospho-N-acetylmuramoyl-L-alanyl-gamma-D-glutamyl-meso-2,6-diaminopimeloyl-D-alanyl-D-alanine 4-beta-N-acetylglucosaminlytransferase (EC 2.4.1.227), no gene assigned. KEGG R05032.
- ATP + NH3 + Undecaprenyl-diphospho-N-acetylmuramoyl--N-acetylglucosamine-L-ala-D-glu-meso-2-6-diaminopimeloyl-D-ala-D-ala => ADP + Phosphate + H+ + Undecaprenyl-diphospho-N-acetylmuramoyl-(N-acetylglucosamine)-L-alanyl-D-glutaminyl-meso-2,6-diaminopimeloyl-D-alanyl-D-alanine in the cytosol. Undecaprenyl-diphospho-N-acetylmuramoyl-(N-acetylglucosamine)- (EC 6.3.1.2), encoded by glnA [MFER_RS05705].

Genes: MFER_RS03865, glnA, MFER_RS00090